Organism: Faunimonas pinastri. Proteins placed by automatic annotation (unreviewed entries).

Sub-pathway: UMP from uracil
Step 1 of 1: uracil phosphoribosyltransferase (EC 2.4.2.9). Genes: upp (SAMN05216548_10656, A0A1H9HIX8)
  UMP + diphosphate = 5-phospho-alpha-D-ribose 1-diphosphate + uracil [RHEA:13017]

Pathway: UMP biosynthesis via salvage pathway (pyrimidine metabolism) in Faunimonas pinastri.
